Organism: Bipolaris oryzae ATCC 44560. Proteins placed by automatic annotation (unreviewed entries).

Sub-pathway: L-leucine from 3-methyl-2-oxobutanoate
Step 2 of 4: 3-isopropylmalate dehydratase (EC 4.2.1.33). Genes: COCMIDRAFT_27295 (W6Z3K6)
  (2R,3S)-3-isopropylmalate = (2S)-2-isopropylmalate [RHEA:32287]
Step 3 of 4: 3-isopropylmalate dehydrogenase (EC 1.1.1.85). Genes: COCMIDRAFT_95373 (W6ZDG6)
  (2R,3S)-3-isopropylmalate + NAD(+) = 4-methyl-2-oxopentanoate + CO2 + NADH [RHEA:32271]

Pathway: L-leucine biosynthesis (amino-acid biosynthesis) in Bipolaris oryzae ATCC 44560.
